DNA damage response > DNA repair mechanisms > mismatch repair (MMR) > MSH2-x mismatch repair heterodimers
Arabidopsis thaliana, MapMan bin assignment (Mercator4 X4, Ensembl Plants 39)

Identifier: 14.5.4.1
Parent bin: DNA damage response > DNA repair mechanisms > mismatch repair (MMR)
Child terms with annotated genes: DNA damage response > DNA repair mechanisms > mismatch repair (MMR) > MSH2-x mismatch repair heterodimers > MSH6 component (1); DNA damage response > DNA repair mechanisms > mismatch repair (MMR) > MSH2-x mismatch repair heterodimers > MSH7 component (1)

DNA damage response > DNA repair mechanisms > mismatch repair (MMR) > MSH2-x mismatch repair heterodimers > MSH6 component (1):
MSH6

DNA damage response > DNA repair mechanisms > mismatch repair (MMR) > MSH2-x mismatch repair heterodimers > MSH7 component (1):
- MSH7 (MUTS homolog 7)
